Guanine degradation in Arboricoccus pini

Class: Purine metabolism. Proteins placed by automatic annotation (unreviewed entries).

Sub-pathway: xanthine from guanine
Step 1 of 1: guanine deaminase (EC 3.5.4.3). Genes: SAMN07250955_105127 (A0A212R3Y0)
  guanine + H2O + H(+) = xanthine + NH4(+) [RHEA:14665]
